Lipid metabolism > glycerolipid biosynthesis > triacylglycerol > acyl-CoA:diacylglycerol acyltransferase activities
Zea mays, MapMan bin assignment (PLAZA 5.0)

Identifier: 5.2.3.1
Parent bin: Lipid metabolism > glycerolipid biosynthesis > triacylglycerol
Child terms with annotated genes: Lipid metabolism > glycerolipid biosynthesis > triacylglycerol > acyl-CoA:diacylglycerol acyltransferase activities > acyl-CoA:diacylglycerol acyltransferase (DGAT1) (2); Lipid metabolism > glycerolipid biosynthesis > triacylglycerol > acyl-CoA:diacylglycerol acyltransferase activities > acyl-CoA:diacylglycerol acyltransferase (DGAT2) (4); Lipid metabolism > glycerolipid biosynthesis > triacylglycerol > acyl-CoA:diacylglycerol acyltransferase activities > cytosolic acyl-CoA:diacylglycerol acyltransferase (DGAT3) (1)

Lipid metabolism > glycerolipid biosynthesis > triacylglycerol > acyl-CoA:diacylglycerol acyltransferase activities > acyl-CoA:diacylglycerol acyltransferase (DGAT1) (2):
LOC100383910 LOC103629820

Lipid metabolism > glycerolipid biosynthesis > triacylglycerol > acyl-CoA:diacylglycerol acyltransferase activities > acyl-CoA:diacylglycerol acyltransferase (DGAT2) (4):
- LOC100217122 (uncharacterized LOC100217122)
- LOC100283803 (uncharacterized LOC100283803)
- Zm00001eb225560
- Zm00001eb262570

Lipid metabolism > glycerolipid biosynthesis > triacylglycerol > acyl-CoA:diacylglycerol acyltransferase activities > cytosolic acyl-CoA:diacylglycerol acyltransferase (DGAT3) (1):
- LOC100276511 (uncharacterized LOC100276511)
